A KEGG organism pathway
Organism: Aricia agestis (brown argus) (Eukaryotes > Animals > Insects > Lepidoptera)
Derived from the reference map by orthology, which does not show that the pathway is active here.

Reaction sequence 1
(1) [Protein]-L-serine => (Xyl)1 (Ser)1. UDP-D-xylose + [Protein]-L-serine <=> UDP + G00154 (R05925, EC 2.4.2.26). Catalysed by protein xylosyltransferase: oxt (121739252).
(2) (Xyl)1 (Ser)1 => (Gal)1 (Xyl)1 (Ser)1. UDP-D-galactose + G00154 <=> UDP + G00155 (R05926, EC 2.4.1.133). Catalysed by xylosylprotein 4-beta-galactosyltransferase: beta4GalT7 (121737641).
(3) (Gal)1 (Xyl)1 (Ser)1 => (Gal)2 (Xyl)1 (Ser)1. UDP-D-galactose + G00155 <=> UDP + G00156 (R05927, EC 2.4.1.134). Catalysed by galactosylxylosylprotein 3-beta-galactosyltransferase: beta3GalTII (121729765).
(4) (Gal)2 (Xyl)1 (Ser)1 => (Gal)2 (GlcA)1 (Xyl)1 (Ser)1. UDP-D-glucuronate + G00156 <=> UDP + G00157 (R05928, EC 2.4.1.135). Catalysed by galactosylgalactosylxylosylprotein 3-beta-glucuronosyltransferase 3: GlcAT-I (121734848).

Reaction sequence 2 (genes listed for only part of it)
(1) (Gal)2 (GlcA)1 (Xyl)1 (Ser)1 => (Gal)2 (GalNAc)1 (GlcA)1 (Xyl)1 (Ser)1. Reaction R05929. No gene is listed for this step.
(2) (Gal)2 (GalNAc)1 (GlcA)1 (Xyl)1 (Ser)1 => (Gal)2 (GalNAc)1 (GlcA)2 (Xyl)1 (Ser)1. UDP-D-glucuronate + G00158 <=> UDP + G00159 (R05931, EC 2.4.1.226). Catalysed by chondroitin polymerizing factor: Chpf (121727457); chondroitin sulfate synthase: Chsy (121734125).
(3) (Gal)2 (GalNAc)1 (GlcA)2 (Xyl)1 (Ser)1 => (Gal)2 (GalNAc)2 (GlcA)2 (Xyl)1 (Ser)1. UDP-N-acetyl-D-galactosamine + G00159 <=> UDP + G00160 (R05932, EC 2.4.1.175). Catalysed by chondroitin polymerizing factor: Chpf; chondroitin sulfate synthase: Chsy.

Other genes on the map
- 121736937: carbohydrate sulfotransferase 11 [K01017; EC 2.8.2.5]

Name of this pathway: Glycosaminoglycan biosynthesis - chondroitin sulfate / dermatan sulfate - Aricia agestis (brown argus)
KEGG pathway aage00532
Class: Metabolism > Glycan biosynthesis and metabolism

Glycosaminoglycans (GAGs) are linear polysaccharide chains consisting of repeating disaccharide units and form proteglycans by covalently attaching to their core proteins. Chondroitin sulfate (CS) is a glycosaminoglycan with the disaccharide unit of beta-D-galactosamine (GalNAc) and beta-D-glucuronic acid (GlcA), and often modified with ester-linked sulfate at certain positions. Dermatan sulfate (DS) is a modified form of CS, in which a portion of D-glucuronate residues is epimerized to L-iduronates (IdoA). CS and DS are linked to serine residues in core proteins via a linkage tetrasaccharide formed by the transfer of xylose and three more residues. The assembly process of CS is initiated by transferring GalNAc residue to the linkage tetrasaccharide. The polymerization is catalyzed by bifunctional enzymes (chondroitin synthases) possessing both beta 1,3 glucuronosyltransferase and beta 1,4 N-acetylgalactosaminyltransferase activities. Chondroitin polymerization also requires the action of the chondroitin polymerizing factor. There are various O-sulfation patterns in CS and DS, where 4-O sulfation and 6-O sulfation of GalNAc and 2-O-sulfation of the uronic acids (GlcA / IdoA) are mainly found.

Modules complete in this genome
- Glycosaminoglycan biosynthesis, linkage tetrasaccharide (M00057)
